Lipoprotein biosynthesis (N-acyl transfer) in Amaricoccus macauensis

Class: Protein modification. Proteins placed by automatic annotation (unreviewed entries).

Member: apolipoprotein N-acyltransferase (EC 2.3.1.269). Genes: lnt (HNP73_001943, A0A840SJC9)
  N-terminal S-1,2-diacyl-sn-glyceryl-L-cysteinyl-[lipoprotein] + a glycerophospholipid = N-acyl-S-1,2-diacyl-sn-glyceryl-L-cysteinyl-[lipoprotein] + a 2-acyl-sn-glycero-3-phospholipid + H(+) [RHEA:48228]
